Polypeptide chain elongation in Synechococcus lacustris str. Tous

Class: Protein biosynthesis. Proteins placed by automatic annotation (unreviewed entries).

Other members. Genes: efp (C7K08_02400, A0A2P7EH65)
